A KEGG organism pathway
Organism: Streptomyces luteireticuli (Prokaryotes > Bacteria > Actinomycetota > Streptomyces)
Projected from a reference pathway through KEGG orthologs, so not all of it need apply to this organism.

## Reactions
* Dolichyl phosphate D-mannose + [Protein]-L-serine => (Man)1 (Ser/Thr)1. Dolichyl phosphate D-mannose + [Protein]-L-serine <=> Dolichyl phosphate + G13027 (R07620, EC 2.4.1.109). Catalysed by dolichyl-phosphate-mannose-protein mannosyltransferase: AB8735_16600.

The pathway described above: Mannose type O-glycan biosynthesis - Streptomyces luteireticuli
KEGG pathway slua00515
Class: Metabolism > Glycan biosynthesis and metabolism
